Organism: Syntrophotalea carbinolica DSM 2380. Proteins placed by automatic annotation (unreviewed entries).

Sub-pathway: AMP from IMP
Step 2 of 2: adenylosuccinate lyase (EC 4.3.2.2). Genes: purB (Pcar_2646, Q3A175)
  (2S)-2-[5-amino-1-(5-phospho-beta-D-ribosyl)imidazole-4-carboxamido]succinate = 5-amino-1-(5-phospho-beta-D-ribosyl)imidazole-4-carboxamide + fumarate [RHEA:23920]
  N(6)-(1,2-dicarboxyethyl)-AMP = fumarate + AMP [RHEA:16853]

Pathway: AMP biosynthesis via de novo pathway (purine metabolism) in Syntrophotalea carbinolica DSM 2380.
